MapMan bin: Multi-process regulation > UPR (Unfolded Protein Response) signalling > IRE1-bZIP60 pathway > regulatory mediator (SVB)
Species: Ceratophyllum demersum
Database: MapMan bin assignment (PLAZA 5.0)
Identifier: 27.11.1.3
Parent bin: Multi-process regulation > UPR (Unfolded Protein Response) signalling > IRE1-bZIP60 pathway

Genes assigned to this bin (4):
CDE06G1749, CDE02G0707, CDE11G0704, CDE05G3165
